Organism: Citrus clementina
Source: MapMan bin assignment (PLAZA 5.0)

Genes assigned to this bin (2):
- LOC18037712 (coatomer subunit zeta-2)
- LOC18053249 (coatomer subunit zeta-1)

MapMan bin: Vesicle trafficking > Golgi-ER retrograde trafficking > Coat protein I (COPI) coatomer machinery > coat protein complex > cargo adaptor F-subcomplex > subunit zeta
Identifier: 22.2.1.1.4.4
Parent bin: Vesicle trafficking > Golgi-ER retrograde trafficking > Coat protein I (COPI) coatomer machinery > coat protein complex > cargo adaptor F-subcomplex
